DNA replication in Williamsia limnetica

Class: Genetic information processing. Proteins placed by automatic annotation (unreviewed entries).

Member: ribonucleoside-diphosphate reductase (EC 1.17.4.1). Genes: DFR67_115118 (A0A318RGK8), DFR67_115119 (A0A318RJE2)
  a 2'-deoxyribonucleoside 5'-diphosphate + [thioredoxin]-disulfide + H2O = a ribonucleoside 5'-diphosphate + [thioredoxin]-dithiol [RHEA:23252]
